Pathway: Sulfur metabolism - Altererythrobacter epoxidivorans
KEGG pathway aep00920
Organism: Altererythrobacter epoxidivorans (Prokaryotes > Bacteria > Alphaproteobacteria > Altererythrobacter)
Genes are placed on KEGG's reference pathway by orthology. The organism may not use every step.
Class: Metabolism > Energy metabolism

## Cysteine biosynthesis, serine => cysteine (module M00021, complete in this genome)
1) L-Serine => O-Acetyl-L-serine. L-Serine + Acetyl-CoA <=> O-Acetyl-L-serine + CoA (R00586, EC 2.3.1.30). Catalysed by serine O-acetyltransferase: AMC99_00875.
2) O-Acetyl-L-serine + Hydrogen sulfide => L-Cysteine. O-Acetyl-L-serine + Hydrogen sulfide <=> L-Cysteine + Acetate (R00897, EC 2.5.1.47). Catalysed by cysteine synthase: AMC99_01124, AMC99_01877.

## Assimilatory sulfate reduction, sulfate => H2S (module M00176, partly present)
1) Sulfate <=> Adenylyl sulfate. ATP + Sulfate <=> Diphosphate + Adenylyl sulfate (R00529, EC 2.7.7.4). Catalysed by bifunctional enzyme CysN/CysC: AMC99_00879; sulfate adenylyltransferase subunit 2: AMC99_00880.
2) Adenylyl sulfate => 3'-Phosphoadenylyl sulfate. ATP + Adenylyl sulfate <=> ADP + 3'-Phosphoadenylyl sulfate (R00509, EC 2.7.1.25). Catalysed by bifunctional enzyme CysN/CysC: AMC99_00879.
3) 3'-Phosphoadenylyl sulfate => Sulfite. Thioredoxin + 3'-Phosphoadenylyl sulfate <=> Thioredoxin disulfide + Sulfite + Adenosine 3',5'-bisphosphate (R02021, EC 1.8.4.8). Catalysed by phosphoadenosine phosphosulfate reductase: AMC99_01845.
4) Sulfite <=> Hydrogen sulfide. Hydrogen sulfide + 3 NADP+ + 3 H2O <=> Sulfite + 3 NADPH + 3 H+ (R00858, EC 1.8.1.2). Catalysed by sulfite reductase (NADPH) hemoprotein beta-component: AMC99_01843.

## Further reactions
3-(Methylthio)propanoyl-CoA => 3-(Methylthio)acryloyl-CoA. 3-(Methylthio)propanoyl-CoA + Acceptor <=> 3-(Methylthio)acryloyl-CoA + Reduced acceptor (R11130, EC 1.3.99.41). Catalysed by 3-(methylsulfanyl)propanoyl-CoA dehydrogenase: AMC99_01121, AMC99_02562.
3'-Phosphoadenylyl sulfate => Adenylyl sulfate. 3'-Phosphoadenylyl sulfate + H2O <=> Adenylyl sulfate + Orthophosphate (R00508, EC 3.1.3.7). Catalysed by 3'(2'), 5'-bisphosphate nucleotidase: AMC99_00877.
O-Succinyl-L-homoserine + Hydrogen sulfide => Succinate + L-Homocysteine. O-Succinyl-L-homoserine + Hydrogen sulfide <=> L-Homocysteine + Succinate (R01288, EC 2.5.1.-). Catalysed by O-succinylhomoserine sulfhydrylase: AMC99_01581.
Hydrogen sulfide => Polysulfide. n Hydrogen sulfide + n Quinone <=> Polysulfide + n Hydroquinone (R10152, EC 1.8.5.4). Catalysed by sulfide:quinone oxidoreductase: AMC99_00759.
Sulfite => Sulfate. Sulfite + Quinone + H2O <=> Sulfate + Hydroquinone (R11487, EC 1.8.5.6). Catalysed by sulfite dehydrogenase (quinone) subunit SoeA: AMC99_00790; sulfite dehydrogenase (quinone) subunit SoeB: AMC99_00791; sulfite dehydrogenase (quinone) subunit SoeC: AMC99_00792.
Methanethiol => Dimethyl sulfide. S-Adenosyl-L-methionine + Methanethiol <=> S-Adenosyl-L-homocysteine + Dimethyl sulfide (R11546, EC 2.1.1.334). Catalysed by methanethiol S-methyltransferase: AMC99_00869.
Thiosulfate => Sulfite. Thiosulfate + Cyanide ion <=> Sulfite + Thiocyanate (R01931, EC 2.8.1.1). Catalysed by thiosulfate/3-mercaptopyruvate sulfurtransferase: AMC99_01838.
L-Homoserine => O-Succinyl-L-homoserine. Succinyl-CoA + L-Homoserine <=> CoA + O-Succinyl-L-homoserine (R01777, EC 2.3.1.46). Catalysed by homoserine O-acetyltransferase/O-succinyltransferase: AMC99_02249.
Alkanesulfonate => Sulfite. Alkanesulfonate + Reduced FMN + Oxygen <=> Aldehyde + FMN + Sulfite + H2O (R07210, EC 1.14.14.5). Catalysed by FMN reductase: AMC99_00160.
Methanesulfonic acid => Sulfite. Methanesulfonic acid + Reduced FMN + Oxygen <=> FMN + Sulfite + H2O + Formaldehyde (R10206, EC 1.14.14.34, 1.14.14.5). Catalysed by FMN reductase: AMC99_00160.

## Modules complete in this genome
Cysteine biosynthesis, serine => cysteine (M00021)
